# Aminoacyl-tRNA biosynthesis - Rugosibacter aromaticivorans
KEGG pathway rbu00970
Organism: Rugosibacter aromaticivorans (Prokaryotes > Bacteria > Betaproteobacteria > Rugosibacter)
Genes are placed on KEGG's reference pathway by orthology. The organism may not use every step.
Class: Genetic Information Processing > Translation

[Reactions]
* L-Asparaginyl-tRNA(Asn) => L-Aspartyl-tRNA(Asn). L-Asparaginyl-tRNA(Asn) + L-Glutamate + Orthophosphate + ADP <=> L-Aspartyl-tRNA(Asn) + L-Glutamine + ATP + H2O (R04212, EC 6.3.5.6). Catalysed by aspartyl-tRNA(Asn)/glutamyl-tRNA(Gln) amidotransferase subunit A: PG1C_00060; aspartyl-tRNA(Asn)/glutamyl-tRNA(Gln) amidotransferase subunit B: gatB (PG1C_00055); aspartyl-tRNA(Asn)/glutamyl-tRNA(Gln) amidotransferase subunit C: PG1C_00065.
* Glutaminyl-tRNA => L-Glutamyl-tRNA(Gln). Glutaminyl-tRNA + L-Glutamate + Orthophosphate + ADP <=> L-Glutamyl-tRNA(Gln) + L-Glutamine + ATP + H2O (R03905, EC 6.3.5.7). Catalysed by aspartyl-tRNA(Asn)/glutamyl-tRNA(Gln) amidotransferase subunit A: PG1C_00060; aspartyl-tRNA(Asn)/glutamyl-tRNA(Gln) amidotransferase subunit B: gatB; aspartyl-tRNA(Asn)/glutamyl-tRNA(Gln) amidotransferase subunit C: PG1C_00065.
* L-Glutamate => L-Glutamyl-tRNA(Glu). tRNA(Glu) + L-Glutamate + ATP <=> L-Glutamyl-tRNA(Glu) + Diphosphate + AMP (R05578, EC 6.1.1.17). Catalysed by glutamyl-tRNA synthetase: PG1C_07395.

[Other genes on the map]
* PG1C_02060: tRNA-Ala [K14218]
* PG1C_03965: tRNA-Ala [K14218]
* PG1C_09610: tRNA-Ala [K14218]
* PG1C_12000: tRNA-Ala [K14218]
* PG1C_00160: tRNA-Arg [K14219]
* PG1C_07035: tRNA-Arg [K14219]
* PG1C_07160: tRNA-Arg [K14219]
* PG1C_11455: tRNA-Arg [K14219]
* PG1C_04070: tRNA-Asn [K14220]
* PG1C_08010: tRNA-Asp [K14221]
* PG1C_02730: tRNA-Cys [K14222]
* PG1C_01710: tRNA-Gln [K14223]
* PG1C_09605: tRNA-Glu [K14224]
* PG1C_02710: tRNA-Gly [K14225]
* PG1C_02725: tRNA-Gly [K14225]
* PG1C_12640: tRNA-Gly [K14225]
* PG1C_14030: tRNA-Gly [K14225]
* PG1C_06280: tRNA-His [K14226]
* PG1C_03960: tRNA-Ile [K14227]
* PG1C_12005: tRNA-Ile [K14227]
* PG1C_03700: tRNA-Leu [K14228]
* PG1C_08300: tRNA-Leu [K14228]
* PG1C_08415: tRNA-Leu [K14228]
* PG1C_08545: tRNA-Leu [K14228]
* PG1C_10670: tRNA-Lys [K14229]
* PG1C_10675: tRNA-Lys [K14229]
* PG1C_00235: tRNA-Met [K14230]
* PG1C_02360: tRNA-Met [K14230]
* PG1C_13320: tRNA-Met [K14230]
* PG1C_00330: tRNA-Phe [K14231]
* PG1C_04045: tRNA-Pro [K14232]
* PG1C_06835: tRNA-Pro [K14232]
* PG1C_11460: tRNA-Pro [K14232]
* PG1C_03640: tRNA-Ser [K14233]
* PG1C_05310: tRNA-Ser [K14233]
* PG1C_05710: tRNA-Ser [K14233]
* PG1C_06185: tRNA-Ser [K14233]
* PG1C_04470: tRNA-Thr [K14234]
* PG1C_12635: tRNA-Thr [K14234]
* PG1C_13625: tRNA-Thr [K14234]
* PG1C_12625: tRNA-Trp [K14235]
* PG1C_12645: tRNA-Tyr [K14236]
* PG1C_07390: tRNA-Val [K14237]
* PG1C_08520: tRNA-Val [K14237]
* PG1C_09490: tRNA-Val [K14237]
